A KEGG organism pathway
Organism: Acinetobacter calcoaceticus (Prokaryotes > Bacteria > other Gammaproteobacteria > Acinetobacter)
Derived from the reference map by orthology, which does not show that the pathway is active here.

[Reactions]
trans-3-Chloro-2-propene-1-ol => trans-3-Chloroallyl aldehyde. trans-3-Chloro-2-propene-1-ol + NAD+ <=> trans-3-Chloroallyl aldehyde + NADH + H+ (R05233, EC 1.1.1.1). Catalysed by alcohol dehydrogenase: BUM88_15660, BUM88_11635; S-(hydroxymethyl)glutathione dehydrogenase / alcohol dehydrogenase: BUM88_09675; alcohol dehydrogenase: BUM88_11955.
cis-3-Chloro-2-propene-1-ol => cis-3-Chloroallyl aldehyde. cis-3-Chloro-2-propene-1-ol + NAD+ <=> cis-3-Chloroallyl aldehyde + NADH + H+ (R05234, EC 1.1.1.1). Catalysed by alcohol dehydrogenase: BUM88_15660, BUM88_11635; S-(hydroxymethyl)glutathione dehydrogenase / alcohol dehydrogenase: BUM88_09675; alcohol dehydrogenase: BUM88_11955.

This pathway is Chloroalkane and chloroalkene degradation - Acinetobacter calcoaceticus.
KEGG pathway acal00625
Class: Metabolism > Xenobiotics biodegradation and metabolism
